# RNA biosynthesis > RNA polymerase II-dependent transcription > transcription co-activation > TFIId complex > component TAF15

Organism: Oropetium thomaeum
Source: MapMan bin assignment (PLAZA 5.0)

Genes assigned to this bin (1):
- Ot_Chr2_g06176

Identifier: 15.3.4.2.10
Parent bin: RNA biosynthesis > RNA polymerase II-dependent transcription > transcription co-activation > TFIId complex
